Organism: Antarcticimicrobium sediminis. Proteins placed by automatic annotation (unreviewed entries).

Sub-pathway: S-adenosyl-L-methionine from L-methionine
Step 1 of 1: methionine adenosyltransferase (EC 2.5.1.6). Genes: metK (E1B25_08920, A0A4R5EW33)
  L-methionine + ATP + H2O = S-adenosyl-L-methionine + phosphate + diphosphate [RHEA:21080]

Pathway: S-adenosyl-L-methionine biosynthesis (amino-acid biosynthesis) in Antarcticimicrobium sediminis.
